SapurV1A.0878s0160 targets
Salix purpurea, PlantRegMap

Method: promoter motif matches that lie in conserved elements or pass the FunTFBS conservation filter

Targets with a functional binding site (FunTFBS) (164):
SapurV1A.0080s0410, SapurV1A.0021s0270, SapurV1A.0594s0050, SapurV1A.0254s0060, SapurV1A.0205s0260, SapurV1A.0204s0160, SapurV1A.3839s0010, SapurV1A.0281s0180, SapurV1A.0008s0920, SapurV1A.0580s0060, SapurV1A.0086s0300, SapurV1A.0985s0080, SapurV1A.0660s0010, SapurV1A.1245s0050, SapurV1A.0039s0680, SapurV1A.1188s0070, SapurV1A.0353s0100, SapurV1A.0460s0200, SapurV1A.0051s0400, SapurV1A.0079s0400, SapurV1A.0370s0020, SapurV1A.0072s0220, SapurV1A.0710s0120, SapurV1A.0183s0070, SapurV1A.0395s0080,
SapurV1A.0015s1030, SapurV1A.2017s0010, SapurV1A.0002s0080, SapurV1A.0053s0560, SapurV1A.2398s0010, SapurV1A.0165s0040, SapurV1A.0261s0250, SapurV1A.0477s0100, SapurV1A.0066s0340, SapurV1A.0227s0100, SapurV1A.1002s0090, SapurV1A.0514s0290, SapurV1A.1211s0050, SapurV1A.0075s0040, SapurV1A.0542s0090, SapurV1A.3006s0010, SapurV1A.0016s0490, SapurV1A.1061s0040, SapurV1A.1061s0060, SapurV1A.2473s0010, SapurV1A.0350s0190, SapurV1A.0039s0530, SapurV1A.2272s0020, SapurV1A.0299s0130, SapurV1A.0286s0030,
SapurV1A.0645s0050, SapurV1A.0004s1300, SapurV1A.0438s0160, SapurV1A.0540s0090, SapurV1A.0319s0130, SapurV1A.1225s0040, SapurV1A.0016s0600, SapurV1A.1386s0030, SapurV1A.0105s0390, SapurV1A.0046s0160, SapurV1A.0015s1020, SapurV1A.0442s0020, SapurV1A.0077s0050, SapurV1A.0006s0580, SapurV1A.0084s0360, SapurV1A.0005s0890, SapurV1A.0312s0080, SapurV1A.0075s0130, SapurV1A.0057s0090, SapurV1A.0879s0060, SapurV1A.3078s0030, SapurV1A.1188s0080, SapurV1A.0348s0260, SapurV1A.0806s0210, SapurV1A.0180s0260,
SapurV1A.0754s0130, SapurV1A.0266s0240, SapurV1A.0007s0040, SapurV1A.0321s0100, SapurV1A.0019s0040, SapurV1A.2021s0010, SapurV1A.0281s0310, SapurV1A.2621s0030, SapurV1A.4005s0010, SapurV1A.1578s0040, SapurV1A.0052s0110, SapurV1A.2897s0030, SapurV1A.2954s0020, SapurV1A.0039s0270, SapurV1A.0358s0020, SapurV1A.0226s0270, SapurV1A.0041s0260, SapurV1A.0010s0640, SapurV1A.0281s0260, SapurV1A.0862s0250, SapurV1A.0584s0050, SapurV1A.0054s0320, SapurV1A.0788s0110, SapurV1A.0149s0160, SapurV1A.0418s0260,
SapurV1A.0923s0010, SapurV1A.0625s0120, SapurV1A.0035s0780, SapurV1A.0009s0390, SapurV1A.0806s0240, SapurV1A.0243s0490, SapurV1A.0988s0050, SapurV1A.0125s0150, SapurV1A.0274s0090, SapurV1A.0263s0370, SapurV1A.0326s0340, SapurV1A.0041s0420, SapurV1A.0875s0050, SapurV1A.0573s0240, SapurV1A.0162s0310, SapurV1A.0080s0040, SapurV1A.0769s0150, SapurV1A.0076s0240, SapurV1A.0463s0060, SapurV1A.0270s0040, SapurV1A.0619s0110, SapurV1A.0985s0170, SapurV1A.0378s0250, SapurV1A.0807s0060, SapurV1A.0106s0270,
SapurV1A.0101s0240, SapurV1A.0486s0140, SapurV1A.0351s0110, SapurV1A.0533s0240, SapurV1A.0308s0180, SapurV1A.0795s0080, SapurV1A.0158s0180, SapurV1A.0119s0250, SapurV1A.4234s0010, SapurV1A.0147s0490, SapurV1A.0960s0100, SapurV1A.0605s0050, SapurV1A.0127s0090, SapurV1A.0025s0840, SapurV1A.1426s0030, SapurV1A.0460s0050, SapurV1A.0321s0020, SapurV1A.0114s0450, SapurV1A.2045s0040, SapurV1A.0127s0020, SapurV1A.0235s0190, SapurV1A.1243s0030, SapurV1A.1085s0050, SapurV1A.0208s0130, SapurV1A.0006s1210,
SapurV1A.0382s0210, SapurV1A.0532s0130, SapurV1A.0014s0200, SapurV1A.0329s0160, SapurV1A.0003s0450, SapurV1A.0072s0570, SapurV1A.0112s0090, SapurV1A.0322s0100, SapurV1A.0389s0070, SapurV1A.0096s0290, SapurV1A.0114s0390, SapurV1A.0315s0080, SapurV1A.0007s0580, SapurV1A.0294s0160

Targets with a motif in a conserved element (291):
SapurV1A.0371s0370, SapurV1A.0209s0270, SapurV1A.0032s0640, SapurV1A.0243s0070, SapurV1A.0099s0070, SapurV1A.0122s0400, SapurV1A.0511s0140, SapurV1A.1350s0040, SapurV1A.0275s0100, SapurV1A.0620s0140, SapurV1A.0289s0030, SapurV1A.0643s0110, SapurV1A.0953s0020, SapurV1A.0197s0190, SapurV1A.0007s1050, SapurV1A.0013s0970, SapurV1A.0382s0120, SapurV1A.0172s0300, SapurV1A.0021s0280, SapurV1A.3952s0010, SapurV1A.0806s0030, SapurV1A.0011s0110, SapurV1A.0373s0040, SapurV1A.0418s0250, SapurV1A.0051s0410,
SapurV1A.0135s0520, SapurV1A.0061s0300, SapurV1A.0006s0220, SapurV1A.0013s1130, SapurV1A.0134s0280, SapurV1A.0893s0070, SapurV1A.0039s0370, SapurV1A.0881s0100, SapurV1A.0026s0360, SapurV1A.0456s0180, SapurV1A.0960s0110, SapurV1A.0072s0130, SapurV1A.0180s0120, SapurV1A.0337s0010, SapurV1A.1102s0020, SapurV1A.1425s0010, SapurV1A.0860s0140, SapurV1A.0018s0460, SapurV1A.0267s0180, SapurV1A.0010s1140, SapurV1A.0411s0190, SapurV1A.0102s0370, SapurV1A.0250s0130, SapurV1A.4177s0010, SapurV1A.1666s0050,
SapurV1A.0296s0100, SapurV1A.0047s0010, SapurV1A.0017s0040, SapurV1A.0167s0020, SapurV1A.0500s0050, SapurV1A.0652s0060, SapurV1A.1096s0100, SapurV1A.0089s0590, SapurV1A.0818s0030, SapurV1A.0678s0080, SapurV1A.0107s0300, SapurV1A.0001s2050, SapurV1A.0721s0010, SapurV1A.0154s0260, SapurV1A.1098s0050, SapurV1A.0206s0050, SapurV1A.0194s0070, SapurV1A.0043s0410, SapurV1A.0033s0370, SapurV1A.0035s0810, SapurV1A.3561s0010, SapurV1A.1271s0090, SapurV1A.0013s1010, SapurV1A.0601s0140, SapurV1A.0048s0440,
SapurV1A.0018s0810, SapurV1A.0009s0810, SapurV1A.0437s0020, SapurV1A.1271s0020, SapurV1A.0233s0370, SapurV1A.0213s0440, SapurV1A.0013s0520, SapurV1A.0772s0060, SapurV1A.0708s0130, SapurV1A.0604s0190, SapurV1A.0289s0280, SapurV1A.0076s0320, SapurV1A.0006s0920, SapurV1A.0143s0210, SapurV1A.0573s0210, SapurV1A.3663s0010, SapurV1A.0214s0300, SapurV1A.0029s0560, SapurV1A.0736s0180, SapurV1A.0401s0110, SapurV1A.0112s0260, SapurV1A.0878s0090, SapurV1A.0615s0200, SapurV1A.0622s0170, SapurV1A.0262s0150,
SapurV1A.3966s0010, SapurV1A.1463s0020, SapurV1A.0134s0250, SapurV1A.0101s0460, SapurV1A.1646s0020, SapurV1A.3307s0010, SapurV1A.0416s0020, SapurV1A.0477s0310, SapurV1A.0061s0150, SapurV1A.0432s0100, SapurV1A.0681s0090, SapurV1A.0539s0250, SapurV1A.0528s0050, SapurV1A.0670s0150, SapurV1A.0041s0400, SapurV1A.0296s0090, SapurV1A.0593s0130, SapurV1A.0141s0120, SapurV1A.1249s0090, SapurV1A.0031s0010, SapurV1A.3185s0010, SapurV1A.0416s0120, SapurV1A.0261s0180, SapurV1A.0850s0050, SapurV1A.0736s0050,
SapurV1A.0787s0120, SapurV1A.0744s0190, SapurV1A.0350s0220, SapurV1A.0213s0430, SapurV1A.0007s1020, SapurV1A.1178s0060, SapurV1A.0779s0020, SapurV1A.0919s0110, SapurV1A.0205s0360, SapurV1A.1060s0060, SapurV1A.0001s1120, SapurV1A.0260s0120, SapurV1A.0978s0030, SapurV1A.0209s0300, SapurV1A.0350s0200, SapurV1A.0010s0310, SapurV1A.0095s0500, SapurV1A.1998s0040, SapurV1A.0791s0120, SapurV1A.0067s0240, SapurV1A.1072s0010, SapurV1A.0005s0690, SapurV1A.0068s0740, SapurV1A.0596s0190, SapurV1A.0886s0080,
SapurV1A.0420s0190, SapurV1A.1287s0070, SapurV1A.3102s0020, SapurV1A.0277s0240, SapurV1A.0460s0180, SapurV1A.1083s0050, SapurV1A.1814s0020, SapurV1A.0167s0060, SapurV1A.0963s0090, SapurV1A.0083s0150, SapurV1A.0077s0180, SapurV1A.0041s0670, SapurV1A.0306s0340, SapurV1A.0186s0530, SapurV1A.0615s0070, SapurV1A.0008s1110, SapurV1A.1150s0010, SapurV1A.0350s0230, SapurV1A.0117s0150, SapurV1A.0516s0050, SapurV1A.0286s0150, SapurV1A.0050s0600, SapurV1A.0023s0130, SapurV1A.0857s0120, SapurV1A.0237s0010,
SapurV1A.0306s0130, SapurV1A.0482s0070, SapurV1A.1044s0110, SapurV1A.0421s0080, SapurV1A.1636s0010, SapurV1A.0045s0380, SapurV1A.0128s0180, SapurV1A.0123s0250, SapurV1A.0036s0950, SapurV1A.0401s0070, SapurV1A.0361s0290, SapurV1A.0909s0090, SapurV1A.0063s0300, SapurV1A.1134s0020, SapurV1A.0160s0130, SapurV1A.2176s0010, SapurV1A.0003s0720, SapurV1A.0188s0140, SapurV1A.2229s0010, SapurV1A.0134s0120, SapurV1A.0266s0160, SapurV1A.1148s0080, SapurV1A.0643s0180, SapurV1A.0047s0250, SapurV1A.0341s0150,
SapurV1A.0099s0100, SapurV1A.0029s0490, SapurV1A.0729s0240, SapurV1A.1214s0020, SapurV1A.0012s0540, SapurV1A.0594s0120, SapurV1A.1088s0050, SapurV1A.0008s0580, SapurV1A.2954s0010, SapurV1A.1245s0060, SapurV1A.0459s0080, SapurV1A.0295s0380, SapurV1A.0016s0860, SapurV1A.0099s0430, SapurV1A.1114s0110, SapurV1A.0196s0150, SapurV1A.0092s0060, SapurV1A.0214s0060, SapurV1A.0444s0100, SapurV1A.0454s0170, SapurV1A.2810s0010, SapurV1A.0263s0250, SapurV1A.0418s0010, SapurV1A.0014s0260, SapurV1A.0152s0510,
SapurV1A.0115s0140, SapurV1A.1170s0070, SapurV1A.0262s0100, SapurV1A.0220s0010, SapurV1A.0037s0530, SapurV1A.0037s0190, SapurV1A.0204s0070, SapurV1A.0006s1490, SapurV1A.3077s0010, SapurV1A.0594s0060, SapurV1A.0684s0130, SapurV1A.0039s0360, SapurV1A.2209s0010, SapurV1A.0326s0140, SapurV1A.0280s0080, SapurV1A.1148s0070, SapurV1A.0163s0300, SapurV1A.0571s0110, SapurV1A.2376s0010, SapurV1A.0236s0230, SapurV1A.0352s0060, SapurV1A.0709s0170, SapurV1A.0516s0060, SapurV1A.0006s1260, SapurV1A.0501s0150,
SapurV1A.0118s0540, SapurV1A.0454s0160, SapurV1A.1355s0170, SapurV1A.0824s0080, SapurV1A.0262s0370, SapurV1A.0095s0470, SapurV1A.0034s0310, SapurV1A.0107s0340, SapurV1A.0096s0420, SapurV1A.0225s0170, SapurV1A.0113s0310, SapurV1A.0729s0070, SapurV1A.0019s0610, SapurV1A.3917s0010, SapurV1A.0176s0340, SapurV1A.0976s0190, SapurV1A.1030s0130, SapurV1A.0836s0020, SapurV1A.1657s0070, SapurV1A.0517s0060, SapurV1A.2103s0030, SapurV1A.0013s0770, SapurV1A.0003s0420, SapurV1A.0228s0310, SapurV1A.3175s0020,
SapurV1A.0005s0310, SapurV1A.0050s0410, SapurV1A.0209s0280, SapurV1A.0043s0920, SapurV1A.0376s0140, SapurV1A.2209s0020, SapurV1A.0314s0090, SapurV1A.0312s0190, SapurV1A.0926s0030, SapurV1A.0292s0130, SapurV1A.0017s0520, SapurV1A.0500s0090, SapurV1A.0184s0220, SapurV1A.2666s0030, SapurV1A.0616s0060, SapurV1A.0752s0030
